Peptidoglycan biosynthesis in Micromonospora olivasterospora

Class: Cell wall biogenesis. Proteins placed by automatic annotation (unreviewed entries).

Member: D-alanine--D-alanine ligase (EC 6.3.2.4). Genes: ddl (JD77_02441, A0A562I9F2), ddl (JD77_03804, A0A562IDK1), ddl (JD77_05790, A0A562IJ55)
  2 D-alanine + ATP = D-alanyl-D-alanine + ADP + phosphate + H(+) [RHEA:11224]
Member: UDP-N-acetylmuramate dehydrogenase (EC 1.3.1.98). Genes: murB (JD77_01747, A0A562I726)
  UDP-N-acetyl-alpha-D-muramate + NADP(+) = UDP-N-acetyl-3-O-(1-carboxyvinyl)-alpha-D-glucosamine + NADPH + H(+) [RHEA:12248]
Member: UDP-N-acetylglucosamine 1-carboxyvinyltransferase (EC 2.5.1.7). Genes: murA (JD77_00711, A0A562I565), murA (JD77_01213, A0A562I5P1)
  phosphoenolpyruvate + UDP-N-acetyl-alpha-D-glucosamine = UDP-N-acetyl-3-O-(1-carboxyvinyl)-alpha-D-glucosamine + phosphate [RHEA:18681]
Member: UDP-N-acetylmuramate--L-alanine ligase (EC 6.3.2.8). Genes: murC (JD77_00603, A0A562I4N3)
  UDP-N-acetyl-alpha-D-muramate + L-alanine + ATP = UDP-N-acetyl-alpha-D-muramoyl-L-alanine + ADP + phosphate + H(+) [RHEA:23372]
Member: UDP-N-acetylmuramoyl-L-alanyl-D-glutamate--2,6-diaminopimelate ligase (EC 6.3.2.13). Genes: murE (JD77_00608, A0A562I3U8)
  UDP-N-acetyl-alpha-D-muramoyl-L-alanyl-D-glutamate + meso-2,6-diaminopimelate + ATP = UDP-N-acetyl-alpha-D-muramoyl-L-alanyl-gamma-D-glutamyl-meso-2,6-diaminopimelate + ADP + phosphate + H(+) [RHEA:23676]
Member: UDP-N-acetylmuramoyl-tripeptide--D-alanyl-D-alanine ligase (EC 6.3.2.10). Genes: murF (JD77_00607, A0A562I3Q0)
  D-alanyl-D-alanine + UDP-N-acetyl-alpha-D-muramoyl-L-alanyl-gamma-D-glutamyl-meso-2,6-diaminopimelate + ATP = UDP-N-acetyl-alpha-D-muramoyl-L-alanyl-gamma-D-glutamyl-meso-2,6-diaminopimeloyl-D-alanyl-D-alanine + ADP + phosphate + H(+) [RHEA:28374]
Member: phospho-N-acetylmuramoyl-pentapeptide-transferase (EC 2.7.8.13). Genes: mraY (JD77_00606, A0A562I4J8), mraY (JD77_02117, A0A562I8N9)
  UDP-N-acetyl-alpha-D-muramoyl-L-alanyl-gamma-D-glutamyl-meso-2,6-diaminopimeloyl-D-alanyl-D-alanine + di-trans,octa-cis-undecaprenyl phosphate = di-trans,octa-cis-undecaprenyl diphospho-N-acetyl-alpha-D-muramoyl-L-alanyl-D-glutamyl-meso-2,6-diaminopimeloyl-D-alanyl-D-alanine + UMP [RHEA:28386]
Member: undecaprenyldiphospho-muramoylpentapeptide beta-N-acetylglucosaminyltransferase (EC 2.4.1.227). Genes: murG (JD77_00604, A0A562I4E1)
  di-trans,octa-cis-undecaprenyl diphospho-N-acetyl-alpha-D-muramoyl-L-alanyl-D-glutamyl-meso-2,6-diaminopimeloyl-D-alanyl-D-alanine + UDP-N-acetyl-alpha-D-glucosamine = di-trans,octa-cis-undecaprenyl diphospho-[N-acetyl-alpha-D-glucosaminyl-(1->4)]-N-acetyl-alpha-D-muramoyl-L-alanyl-D-glutamyl-meso-2,6-diaminopimeloyl-D-alanyl-D-alanine + UDP + H(+) [RHEA:31227]
Member: lipid II isoglutaminyl synthase (glutamine-hydrolyzing) (EC 6.3.5.13); glutaminase (EC 3.5.1.2). Genes: gatD (JD77_00614, A0A562I4F0)
  beta-D-GlcNAc-(1->4)-Mur2Ac(oyl-L-Ala-gamma-D-Glu-L-Lys-D-Ala-D-Ala)-di-trans,octa-cis-undecaprenyl diphosphate + L-glutamine + ATP + H2O = beta-D-GlcNAc-(1->4)-Mur2Ac(oyl-L-Ala-D-isoglutaminyl-L-Lys-D-Ala-D-Ala)-di-trans,octa-cis-undecaprenyl diphosphate + L-glutamate + ADP + phosphate + H(+) [RHEA:57928]
  L-glutamine + H2O = L-glutamate + NH4(+) [RHEA:15889]
Member: lipid II isoglutaminyl synthase (glutamine-hydrolyzing) (EC 6.3.5.13). Genes: murT (JD77_00613, A0A562I4P3)
  beta-D-GlcNAc-(1->4)-Mur2Ac(oyl-L-Ala-gamma-D-Glu-L-Lys-D-Ala-D-Ala)-di-trans,octa-cis-undecaprenyl diphosphate + L-glutamine + ATP + H2O = beta-D-GlcNAc-(1->4)-Mur2Ac(oyl-L-Ala-D-isoglutaminyl-L-Lys-D-Ala-D-Ala)-di-trans,octa-cis-undecaprenyl diphosphate + L-glutamate + ADP + phosphate + H(+) [RHEA:57928]
  beta-D-GlcNAc-(1->4)-Mur2Ac(oyl-L-Ala-gamma-D-O-P-Glu-L-Lys-D-Ala-D-Ala)-di-trans,octa-cis-undecaprenyl diphosphate + NH4(+) = beta-D-GlcNAc-(1->4)-Mur2Ac(oyl-L-Ala-D-isoglutaminyl-L-Lys-D-Ala-D-Ala)-di-trans,octa-cis-undecaprenyl diphosphate + phosphate + H(+) [RHEA:57932]
  beta-D-GlcNAc-(1->4)-Mur2Ac(oyl-L-Ala-gamma-D-Glu-L-Lys-D-Ala-D-Ala)-di-trans,octa-cis-undecaprenyl diphosphate + ATP = beta-D-GlcNAc-(1->4)-Mur2Ac(oyl-L-Ala-gamma-D-O-P-Glu-L-Lys-D-Ala-D-Ala)-di-trans,octa-cis-undecaprenyl diphosphate + ADP [RHEA:59488]
Member: UDP-N-acetyl-alpha-D-muramoyl-L-alanyl-L-glutamate epimerase (EC 5.1.1.23). Genes: murL (JD77_00396, A0A562I332)
  UDP-N-acetyl-alpha-D-muramoyl-L-alanyl-L-glutamate + ATP + H2O = UDP-N-acetyl-alpha-D-muramoyl-L-alanyl-D-glutamate + AMP + diphosphate + H(+) [RHEA:58812]
Member: UDP-N-acetylmuramoyl-L-alanine--L-glutamate ligase (EC 6.3.2.53). Genes: murD2 (JD77_00395, A0A562I413)
  UDP-N-acetyl-alpha-D-muramoyl-L-alanine + L-glutamate + ATP = UDP-N-acetyl-alpha-D-muramoyl-L-alanyl-L-glutamate + ADP + phosphate + H(+) [RHEA:58816]
Other members. Genes: JD77_00110 (A0A562I3E7), JD77_02988 (A0A562IAI7), JD77_03509 (A0A562ICS4), JD77_03508 (A0A562ID18), JD77_04837 (A0A562IGE5)
